Pathway: beta-Lactam resistance - Candidatus Bodocaedibacter vickermanii
KEGG pathway pbal01501
Organism: Candidatus Bodocaedibacter vickermanii (Prokaryotes > Bacteria > Alphaproteobacteria > Bodocaedibacter)
Genes are placed on KEGG's reference pathway by orthology. The organism may not use every step.
Only part of this genome's gene assignments is listed here.
Class: Human Diseases > Drug resistance: antimicrobial

Interactions and regulation (reference wiring, genes placed by orthology)
  Key: -> activation, -| inhibition, => induced expression, =| repressed expression, --- binding, -+- dissociation, ..> indirect effect, -/- lost interaction, ... state change.
  beta-Lactam antibiotics -| mrcA/pbpF; mrdA; ftsI; the complex of mdtC + mdtA + bepC

Genes
  mdtA (CPBP_00588): membrane fusion protein, multidrug efflux system [K03585]
  ftsI (CPBP_00450): cell division protein FtsI (penicillin-binding protein 3) [K03587; EC 3.4.16.4]
  mrcA (CPBP_00569): penicillin-binding protein 1A [K05366; EC 2.4.99.28, 3.4.16.4]
  pbpF (CPBP_01071): penicillin-binding protein 1A [K05366; EC 2.4.99.28, 3.4.16.4]
  mrdA (CPBP_01098): penicillin-binding protein 2 [K05515; EC 3.4.16.4]
  bepC (CPBP_01086): outer membrane protein [K12340]
  mdtC (CPBP_00587): multidrug efflux pump [K18138]
  rtcB (CPBP_00151): release factor H-coupled RctB family protein [K18148]
